# Homologous recombination - Candidatus Atelocyanobacterium thalassa
KEGG pathway cyu03440
Organism: Candidatus Atelocyanobacterium thalassa (Prokaryotes > Bacteria > Cyanobacteriota > Atelocyanobacterium)
Derived from the reference map by orthology, which does not show that the pathway is active here.
Class: Genetic Information Processing > Replication and repair

[Genes]
- UCYN_05290: exonuclease RecJ [K07462; EC 3.1.-.-]
- UCYN_08160: single-stranded DNA-specific exonuclease [K07462; EC 3.1.-.-]
- UCYN_06310: single-strand binding protein [K03111]
- UCYN_01880: DNA replication and repair protein RecF [K03629]
- UCYN_00430: DNA replication and repair protein RecO [K03584]
- UCYN_03430: DNA replication and repair protein RecR [K06187]
- UCYN_08360: RecA protein [K03553]
- UCYN_07100: Holliday junction DNA helicase, RuvA subunit [K03550]
- UCYN_10000: Holliday junction DNA helicase subunit RuvB [K03551; EC 5.6.2.4]
- UCYN_04010: Holliday junction endonuclease RuvC [K01159; EC 3.1.21.10]
- UCYN_06780: ATP-dependent DNA helicase RecG [K03655; EC 5.6.2.4]
- UCYN_02240: DNA-directed DNA polymerase III PolC [K02337; EC 2.7.7.7]
- UCYN_03790: DNA polymerase III, alpha subunit [K02337; EC 2.7.7.7]
- UCYN_01290: DNA polymerase III, beta subunit [K02338; EC 2.7.7.7]
- UCYN_01690: DNA polymerase III, subunit gamma/tau [K02343; EC 2.7.7.7]
- UCYN_04400: DNA polymerase III, delta subunit [K02340; EC 2.7.7.7]
- UCYN_10100: DNA polymerase III, delta prime subunit [K02341; EC 2.7.7.7]
- UCYN_05750: primosomal protein N' [K04066; EC 5.6.2.4]
